Pathway: Alanine, aspartate and glutamate metabolism - Ketogulonicigenium vulgare Y25
KEGG pathway kvu00250
Organism: Ketogulonicigenium vulgare Y25 (Prokaryotes > Bacteria > Alphaproteobacteria > Ketogulonicigenium)
The steps and any description are KEGG's general ones. This genome's genes are matched to them by orthology.
Class: Metabolism > Amino acid metabolism

Reactions
4-Aminobutanoate <=> Succinate semialdehyde. 4-Aminobutanoate + Pyruvate <=> Succinate semialdehyde + L-Alanine (R10178, EC 2.6.1.96). Catalysed by 4-aminobutyrate---pyruvate transaminase: EIO_0885.
L-Glutamate <=> Ammonia + 2-Oxoglutarate. L-Glutamate + NADP+ + H2O <=> 2-Oxoglutarate + Ammonia + NADPH + H+ (R00248, EC 1.4.1.13). Catalysed by glutamate synthase (NADPH) large chain: EIO_2430, EIO_3068; glutamate synthase (NADPH) small chain: EIO_2432.
L-Glutamine + 2-Oxoglutarate => L-Glutamate. 2 L-Glutamate + NADP+ <=> L-Glutamine + 2-Oxoglutarate + NADPH + H+ (R00114, EC 1.4.1.13). Catalysed by glutamate synthase (NADPH) large chain: EIO_2430, EIO_3068; glutamate synthase (NADPH) small chain: EIO_2432.
L-Glutamate => L-Glutamine. ATP + L-Glutamate + Ammonia <=> ADP + Orthophosphate + L-Glutamine (R00253, EC 6.3.1.2). Catalysed by glutamine synthetase: EIO_0752, EIO_0754, EIO_2253.
L-Glutamine => Ammonia + L-Glutamate. L-Glutamine + H2O <=> L-Glutamate + Ammonia (R00256, EC 3.5.1.2, 6.3.5.5). Catalysed by carbamoyl-phosphate synthase large subunit: carB (EIO_0722); carbamoyl-phosphate synthase small subunit: carA (EIO_1004); phosphoribosylformylglycinamidine synthase subunit PurQ / glutaminase: purQ (EIO_1092).
L-Glutamine => Carbamoyl phosphate. 2 ATP + L-Glutamine + HCO3- + H2O <=> 2 ADP + Orthophosphate + L-Glutamate + Carbamoyl phosphate (R00575, EC 6.3.5.5). Catalysed by carbamoyl-phosphate synthase large subunit: carB; carbamoyl-phosphate synthase small subunit: carA.
L-Glutamine => D-Glucosamine 6-phosphate. L-Glutamine + D-Fructose 6-phosphate <=> L-Glutamate + D-Glucosamine 6-phosphate (R00768, EC 2.6.1.16). Catalysed by glutamine---fructose-6-phosphate transaminase (isomerizing): EIO_0888, glmS (EIO_1792).
L-Glutamine => 5-Phosphoribosylamine. 5-Phosphoribosylamine + Diphosphate + L-Glutamate <=> L-Glutamine + 5-Phospho-alpha-D-ribose 1-diphosphate + H2O (R01072, EC 2.4.2.14). Catalysed by amidophosphoribosyltransferase: purF (EIO_1194).
(S)-1-Pyrroline-5-carboxylate <=> L-Glutamate. (S)-1-Pyrroline-5-carboxylate + NAD+ + 2 H2O <=> L-Glutamate + NADH + H+ (R00707, EC 1.2.1.88). Catalysed by RHH-type transcriptional regulator, proline utilization regulon repressor / proline dehydrogenase / delta 1-pyrroline-5-carboxylate dehydrogenase: EIO_2204.
(S)-1-Pyrroline-5-carboxylate <=> L-Glutamate. (S)-1-Pyrroline-5-carboxylate + NADP+ + 2 H2O <=> L-Glutamate + NADPH + H+ (R00708, EC 1.2.1.88). Catalysed by RHH-type transcriptional regulator, proline utilization regulon repressor / proline dehydrogenase / delta 1-pyrroline-5-carboxylate dehydrogenase: EIO_2204.
L-Alanine => Pyruvate. L-Alanine + Glyoxylate <=> Pyruvate + Glycine (R00369, EC 2.6.1.44). Catalysed by alanine-glyoxylate transaminase / serine-glyoxylate transaminase / serine-pyruvate transaminase: EIO_2210.
L-Aspartate <=> Oxaloacetate. L-Aspartate + 2-Oxoglutarate <=> Oxaloacetate + L-Glutamate (R00355, EC 2.6.1.1). Catalysed by aspartate aminotransferase: EIO_1187, EIO_1890; aspartate aminotransferase: amt-2 (EIO_0503).
L-Asparagine => L-Aspartate. L-Asparagine + H2O <=> L-Aspartate + Ammonia (R00485, EC 3.5.1.1). Catalysed by L-asparaginase: EIO_0543, ansB (EIO_1831).
L-Aspartate => Fumarate. L-Aspartate <=> Fumarate + Ammonia (R00490, EC 4.3.1.1). Catalysed by aspartate ammonia-lyase: aspA (EIO_2192).
L-Aspartate <=> D-Aspartate (R00491, EC 5.1.1.13). Catalysed by aspartate racemase: EIO_1875.
L-Aspartate => N6-(1,2-Dicarboxyethyl)-AMP. GTP + IMP + L-Aspartate <=> GDP + Orthophosphate + N6-(1,2-Dicarboxyethyl)-AMP (R01135, EC 6.3.4.4). Catalysed by adenylosuccinate synthase: EIO_0762.
N6-(1,2-Dicarboxyethyl)-AMP => Fumarate. N6-(1,2-Dicarboxyethyl)-AMP <=> Fumarate + AMP (R01083, EC 4.3.2.2). Catalysed by adenylosuccinate lyase: EIO_2254.
L-Aspartate => N-Carbamoyl-L-aspartate. Carbamoyl phosphate + L-Aspartate <=> Orthophosphate + N-Carbamoyl-L-aspartate (R01397, EC 2.1.3.2). Catalysed by aspartate carbamoyltransferase catalytic subunit: pyrB (EIO_0583).
L-Aspartate => N-(L-Arginino)succinate. ATP + L-Citrulline + L-Aspartate <=> AMP + Diphosphate + N-(L-Arginino)succinate (R01954, EC 6.3.4.5). Catalysed by argininosuccinate synthase: argG (EIO_2738).
N-(L-Arginino)succinate => Fumarate. N-(L-Arginino)succinate <=> Fumarate + L-Arginine (R01086, EC 4.3.2.1). Catalysed by argininosuccinate lyase: EIO_0595, asaL (EIO_2082).

Compounds on the reference map, across all species
Ammonia; Pyruvate; L-Glutamate; 2-Oxoglutarate; Oxaloacetate; L-Alanine; Succinate; L-Aspartate; L-Glutamine; Fumarate; L-Asparagine; Citrate; Carbamoyl phosphate; Succinate semialdehyde; 4-Aminobutanoate; D-Glucosamine 6-phosphate; D-Aspartate; N-Carbamoyl-L-aspartate; 2-Oxoglutaramate; N-Acetyl-L-aspartate; 2-Oxosuccinamate; 5-Phosphoribosylamine; N-(L-Arginino)succinate; N6-(1,2-Dicarboxyethyl)-AMP; (S)-1-Pyrroline-5-carboxylate; N-Acetylaspartylglutamate; beta-Citryl-L-glutamate; N-Acetylaspartylglutamylglutamate

Related pathways
Glycolysis / Gluconeogenesis; Citrate cycle (TCA cycle); Arginine biosynthesis; Purine metabolism; Pyrimidine metabolism; Glycine, serine and threonine metabolism; Monobactam biosynthesis; Lysine biosynthesis; Arginine and proline metabolism; Histidine metabolism; beta-Alanine metabolism; Cyanoamino acid metabolism; D-Amino acid metabolism; Glutathione metabolism; Amino sugar and nucleotide sugar metabolism; Pyruvate metabolism; Glyoxylate and dicarboxylate metabolism; Butanoate metabolism; C5-Branched dibasic acid metabolism; Nicotinate and nicotinamide metabolism; Pantothenate and CoA biosynthesis; Porphyrin metabolism; Nitrogen metabolism
